ESR2: predicted functional interactions
Reactome functional interaction network. Organism: Homo sapiens.

- ESR2 has a predicted functional interaction (classifier score) with CREBBP (0.91), CTBP1 (0.92), EP300 (0.91), MAPK1 (0.89), MAPK3 (0.90), NCOA6 (0.91), NRAS (0.89).